Pathway: Benzoate degradation - Candidatus Korarchaeum cryptofilum
KEGG pathway kcr00362
Organism: Candidatus Korarchaeum cryptofilum (Prokaryotes > Archaea > Thermoproteota > Korarchaeum)
Derived from the reference map by orthology, which does not show that the pathway is active here.
Only part of this genome's gene assignments is listed here.
Class: Metabolism > Xenobiotics biodegradation and metabolism

[Reactions]
- 2-Hydroxymuconate <=> gamma-Oxalocrotonate (R03966, EC 5.3.2.6). Catalysed by 4-oxalocrotonate tautomerase: Kcr_1335.
- Acetoacetyl-CoA => Acetyl-CoA. 2 Acetyl-CoA <=> CoA + Acetoacetyl-CoA (R00238, EC 2.3.1.9). Catalysed by acetyl-CoA C-acetyltransferase: Kcr_1039, Kcr_1176.
